One subsystem of Path2Models BMID000000140482, a genome-scale metabolic model of Rickettsia slovaca (strain 13-B): 5 reactions and 3 genes.
The model assigns no subsystems; reactions are grouped by the KEGG pathway of their KEGG reaction, so a group may be only a fragment of its pathway. Arrows are two-way because the pipeline did not curate directions.

1. D-ribose-5-phosphate aldose-ketose-isomerase, EC 5.3.1.20, 5.3.1.6
   D-ribulose 5-phosphate(2-) <-> D-ribose 5-phosphate  (intracellular)
   Genes: rpiB or MetaCyc_GJCO_403_MONOMER

2. ATP:D-ribose-5-phosphate diphosphotransferase, EC 2.7.6.1
   H(+) + AMP + 5-phosphoribosyl diphosphate <-> ATP + D-ribose 5-phosphate  (intracellular)
   Genes: MetaCyc_GJCO_34_MONOMER

3. alpha-D-Glucose 6-phosphate ketol-isomerase, EC 5.1.3.15, 5.3.1.9
   alpha-D-glucose 6-phosphate(2-) <-> beta-D-glucose 6-phosphate(2-)  (intracellular)

4. D-Fructose-1,6-bisphosphate 1-phosphohydrolase, EC 3.1.3.11
   H2O + D-fructofuranose 1,6-bisphosphate(4-) <-> beta-D-fructofuranose 6-phosphate(2-) + phosphate  (intracellular)

5. D-fructose-1,6-bisphosphate D-glyceraldehyde-3-phosphate-lyase (glycerone-phosphate-forming), EC 4.1.2.13
   D-fructofuranose 1,6-bisphosphate(4-) <-> D-glyceraldehyde 3-phosphate + glycerone phosphate  (intracellular)

Subsystem: Pentose phosphate pathway